L-kynurenine degradation in Cryobacterium ruanii

Class: Amino-acid degradation. Proteins placed by automatic annotation (unreviewed entries).

Sub-pathway: L-alanine and anthranilate from L-kynurenine
Step 1 of 1: kynureninase (EC 3.7.1.3). Genes: E3T47_13205 (A0A4R9AMW9)
  L-kynurenine + H2O = anthranilate + L-alanine + H(+) [RHEA:16813]
  3-hydroxy-L-kynurenine + H2O = 3-hydroxyanthranilate + L-alanine + H(+) [RHEA:25143]
